TRNA-queuosine biosynthesis in Arenibacter aquaticus

Class: tRNA modification. Proteins placed by automatic annotation (unreviewed entries).

Member: tRNA-guanosine(34) preQ1 transglycosylase (EC 2.4.2.29). Genes: tgt (EHW67_20210, A0A3S0AJL4)
  7-aminomethyl-7-carbaguanine + guanosine(34) in tRNA = 7-aminomethyl-7-carbaguanosine(34) in tRNA + guanine [RHEA:24104]
Member: S-adenosylmethionine:tRNA ribosyltransferase-isomerase (EC 2.4.99.17). Genes: queA (EHW67_11620, A0A430K3Y1)
  7-aminomethyl-7-carbaguanosine(34) in tRNA + S-adenosyl-L-methionine = epoxyqueuosine(34) in tRNA + adenine + L-methionine + 2 H(+) [RHEA:32155]
Member: epoxyqueuosine reductase (EC 1.17.99.6). Genes: queG (EHW67_00160, A0A3S0APX1)
  epoxyqueuosine(34) in tRNA + AH2 = queuosine(34) in tRNA + A + H2O [RHEA:32159]
